Pentose phosphate pathway in Paenibacillus yonginensis DCY84
Subsystem of EMBL GEMs Paenibacillus yonginensis DCY84, a genome-scale metabolic model of Paenibacillus yonginensis DCY84. It holds 12 reactions and 11 genes.
The model file names no subsystems; reactions are grouped by the subsystem or pathway that their identifiers have in BiGG, VMH, KEGG or MetaCyc, so a group may be only a fragment of its pathway.

reaction | equation | compartment | EC | gene rule | PMID
EDA: 2-dehydro-3-deoxy-phosphogluconate aldolase | 2-Dehydro-3-deoxy-D-gluconate 6-phosphate -> Glyceraldehyde 3-phosphate + Pyruvate | cytosol | 4.1.2.55 | WP_068695078.1 | -
TALA: Transaldolase | Glyceraldehyde 3-phosphate + Sedoheptulose 7-phosphate <-> D-Erythrose 4-phosphate + D-Fructose 6-phosphate | cytosol | 2.2.1.2 | WP_068694937.1 | -
FBA3: Sedoheptulose 1,7-bisphosphate D-glyceraldehyde-3-phosphate-lyase | Sedoheptulose 1,7-bisphosphate <-> Dihydroxyacetone phosphate + D-Erythrose 4-phosphate | cytosol | 4.1.2.13 | - | -
TKT2: Transketolase | D-Erythrose 4-phosphate + D-Xylulose 5-phosphate <-> D-Fructose 6-phosphate + Glyceraldehyde 3-phosphate | cytosol | 2.2.1.1 | WP_068694002.1 | -
TKT1: Transketolase | Alpha-D-Ribose 5-phosphate + D-Xylulose 5-phosphate <-> Glyceraldehyde 3-phosphate + Sedoheptulose 7-phosphate | cytosol | 2.2.1.1 | WP_068694002.1 | -
PFK_3: Phosphofructokinase (s7p) | ATP + Sedoheptulose 7-phosphate -> ADP + H+ + Sedoheptulose 1,7-bisphosphate | cytosol | 2.7.1.11 | WP_068694442.1 | -
G6PDH2r: Glucose 6-phosphate dehydrogenase | D-Glucose 6-phosphate + NADP+ <-> 6-phospho-D-glucono-1,5-lactone + H+ + NADPH | cytosol | 1.1.1.49 | WP_068697710.1 | -
PGL: 6-phosphogluconolactonase | 6-phospho-D-glucono-1,5-lactone + H2O -> 6-Phospho-D-gluconate + H+ | cytosol | 3.1.1.31 | WP_068694536.1 | -
GND: Phosphogluconate dehydrogenase | 6-Phospho-D-gluconate + NADP+ -> CO2 + NADPH + D-Ribulose 5-phosphate | cytosol | 1.1.1.44 | WP_068694783.1 or WP_068696298.1 | -
RPE: Ribulose 5-phosphate 3-epimerase | D-Ribulose 5-phosphate <-> D-Xylulose 5-phosphate | cytosol | 5.1.3.1 | WP_068696196.1 | -
RPI: Ribose-5-phosphate isomerase | Alpha-D-Ribose 5-phosphate <-> D-Ribulose 5-phosphate | cytosol | 5.3.1.6 | WP_068694545.1 | -
G6PI: Glucose 6 phosphate isomerase | D-Glucose 6-phosphate <-> Beta D glucose 6 phosphate | cytosol | 5.3.1.9 | WP_068694006.1 | -